# Base excision repair - Acidithiobacillus ferruginosus
KEGG pathway afer03410
Organism: Acidithiobacillus ferruginosus (Prokaryotes > Bacteria > other Pseudomonadota > Acidithiobacillus)
Derived from the reference map by orthology, which does not show that the pathway is active here.
Only part of this genome's gene assignments is listed here.
Class: Genetic Information Processing > Replication and repair

## Genes
- polA (HF292_014225): DNA polymerase I [K02335; EC 2.7.7.7]
- mutY (HF292_013045): A/G-specific adenine glycosylase [K03575; EC 3.2.2.31]
- nth (HF292_011895): endonuclease III [K10773; EC 3.2.2.-, 4.2.99.18]
